A KEGG organism pathway
Organism: Pseudobacillus badius (Prokaryotes > Bacteria > Bacilli > Pseudobacillus)
Projected from a reference pathway through KEGG orthologs, so not all of it need apply to this organism.

Reaction sequence 1 (genes listed for only part of it)
1. Phenylacetic acid => Phenylacetyl-CoA. ATP + Phenylacetic acid + CoA <=> AMP + Diphosphate + Phenylacetyl-CoA (R02539, EC 6.2.1.30). Catalysed by phenylacetate-CoA ligase: paaF (K7T73_17890).
2. Phenylacetyl-CoA => 2-(1,2-Epoxy-1,2-dihydrophenyl)acetyl-CoA. Phenylacetyl-CoA + Oxygen + NADPH + H+ <=> 2-(1,2-Epoxy-1,2-dihydrophenyl)acetyl-CoA + H2O + NADP+ (R09838, EC 1.14.13.149). Catalysed by ring-1,2-phenylacetyl-CoA epoxidase subunit PaaA: paaG (K7T73_17875); ring-1,2-phenylacetyl-CoA epoxidase subunit PaaB: paaB (K7T73_17870); ring-1,2-phenylacetyl-CoA epoxidase subunit PaaC: paaC (K7T73_17865); ring-1,2-phenylacetyl-CoA epoxidase subunit PaaD: paaJ (K7T73_17860).
3. 2-(1,2-Epoxy-1,2-dihydrophenyl)acetyl-CoA <=> 2-Oxepin-2(3H)-ylideneacetyl-CoA (R09837, EC 5.3.3.18). Catalysed by 2-(1,2-epoxy-1,2-dihydrophenyl)acetyl-CoA isomerase: K7T73_17845.
4. 2-Oxepin-2(3H)-ylideneacetyl-CoA => 3-Oxo-5,6-dehydrosuberyl-CoA semialdehyde. Reaction R09836. No gene is listed for this step.
5. 3-Oxo-5,6-dehydrosuberyl-CoA semialdehyde => 3-Oxo-5,6-dehydrosuberyl-CoA. Reaction R09820. No gene is listed for this step.
6. 3-Oxo-5,6-dehydrosuberyl-CoA => 5-Carboxy-2-pentenoyl-CoA. 3-Oxo-5,6-dehydrosuberyl-CoA + CoA <=> 5-Carboxy-2-pentenoyl-CoA + Acetyl-CoA (R09839, EC 2.3.1.223). Catalysed by 2-(1,2-epoxy-1,2-dihydrophenyl)acetyl-CoA isomerase: K7T73_17845.
7. 5-Carboxy-2-pentenoyl-CoA => (3S)-3-Hydroxyadipyl-CoA. 5-Carboxy-2-pentenoyl-CoA + H2O <=> (3S)-3-Hydroxyadipyl-CoA (R06942, EC 4.2.1.17). Catalysed by enoyl-CoA hydratase: K7T73_17850.
8. (3S)-3-Hydroxyadipyl-CoA => 3-Oxoadipyl-CoA. (3S)-3-Hydroxyadipyl-CoA + NAD+ <=> 3-Oxoadipyl-CoA + NADH + H+ (R06941, EC 1.1.1.157). Catalysed by 3-hydroxybutyryl-CoA dehydrogenase: K7T73_17835, K7T73_18915.
9. 3-Oxoadipyl-CoA => Succinyl-CoA. Reaction R00829. No gene is listed for this step.

Further reactions
- Phenylacetyl-CoA => Phenylacetic acid. Phenylacetyl-CoA + H2O <=> Phenylacetic acid + CoA (R09840, EC 3.1.2.-). Catalysed by acyl-CoA thioesterase: K7T73_17895.
- Phenylpyruvate <=> L-Phenylalanine. L-Phenylalanine + 2-Oxoglutarate <=> Phenylpyruvate + L-Glutamate (R00694, EC 2.6.1.1, 2.6.1.9). Catalysed by aspartate aminotransferase: K7T73_11440; histidinol-phosphate aminotransferase: hisC (K7T73_11575).
- D-Phenylalanine <=> Phenylpyruvate. D-Phenylalanine + 2-Oxoglutarate <=> Phenylpyruvate + D-Glutamate (R01582, EC 2.6.1.21). Catalysed by D-alanine transaminase: dat (K7T73_19200).
- L-Phenylalanine <=> Phenylpyruvate. L-Phenylalanine + H2O + NAD+ <=> Phenylpyruvate + Ammonia + NADH + H+ (R00688, EC 1.4.1.20). Catalysed by phenylalanine dehydrogenase: K7T73_17795.
- Phenethylamine <=> Phenylacetaldehyde. Phenethylamine + Oxygen + H2O <=> Phenylacetaldehyde + Ammonia + Hydrogen peroxide (R02613, EC 1.4.3.4). Catalysed by monoamine oxidase: K7T73_10520.

The pathway described above: Phenylalanine metabolism - Pseudobacillus badius
KEGG pathway bbad00360
Class: Metabolism > Amino acid metabolism
